One subsystem of ecModel_batch_curated (Yeast-Species-GEMs, ec_Eremothecium_sinecaudum_GEM), a genome-scale metabolic model of Eremothecium sinecaudum: 31 reactions and 21 genes.

1. deoxyribokinase (No1)
   2-deoxy-D-ribose + ATP + 2.7233e-05 prot_A0A109UYD1 => 2-deoxy-D-ribose 5-phosphate + ADP + H+  (cytoplasm)
   Genes: RBK1 [A0A109UYD1_9SACH]

2. ribokinase (No1)
   ATP + D-ribose + 2.572e-05 prot_A0A109UYD1 => ADP + H+ + ribose-5-phosphate  (cytoplasm)
   Genes: RBK1 [A0A109UYD1_9SACH]

3. phosphoribosylpyrophosphate synthetase, EC 2.7.6.1
   ATP + ribose-5-phosphate => AMP + H+ + PRPP  (cytoplasm)
   Genes: (PRS1 [A0A0X8HR72_9SACH] and PRS2 [YER099C]) or (PRS1 [A0A0X8HR72_9SACH] and PRS3 [A0A0X8HVG8_9SACH]) or (PRS1 [A0A0X8HR72_9SACH] and AW171_hschr84684 [A0A109V096_9SACH]) or (PRS2 [YER099C] and PRS5 [A0A125RE09_9SACH]) or (AW171_hschr84684 [A0A109V096_9SACH] and PRS5 [A0A125RE09_9SACH])

4. phosphopentomutase (reversible), EC 5.4.2.2, 5.4.2.7
   ribose-5-phosphate => alpha-D-ribose 1-phosphate(2-)  (cytoplasm)
   Genes: AW171_hschr2397 [A0A120K101_9SACH] or PGM2 [YMR105C] or PRM15 [A0A120K232_9SACH]

5. phosphopentomutase, EC 5.4.2.2, 5.4.2.7
   alpha-D-ribose 1-phosphate(2-) => ribose-5-phosphate  (cytoplasm)
   Genes: AW171_hschr2397 [A0A120K101_9SACH] or PGM2 [YMR105C] or PRM15 [A0A120K232_9SACH]

6. ribose-5-phosphate isomerase (reversible), EC 5.3.1.6
   ribose-5-phosphate => D-ribulose 5-phosphate  (cytoplasm)
   Genes: RKI1 [A0A0X8HU84_9SACH]

7. ribose-5-phosphate isomerase, EC 5.3.1.6
   D-ribulose 5-phosphate => ribose-5-phosphate  (cytoplasm)
   Genes: RKI1 [A0A0X8HU84_9SACH]

8. transketolase 1 (No1)
   D-xylulose 5-phosphate + ribose-5-phosphate + 2.851e-06 prot_A0A109UWT9 => glyceraldehyde 3-phosphate + sedoheptulose 7-phosphate  (cytoplasm)
   Genes: AW171_hschr2294 [A0A109UWT9_9SACH]

9. transaldolase (No1)
   glyceraldehyde 3-phosphate + sedoheptulose 7-phosphate + 2.1368e-05 prot_A0A0X8HUM8 => D-erythrose 4-phosphate + D-fructose 6-phosphate  (cytoplasm)
   Genes: TAL1 [A0A0X8HUM8_9SACH]

10. transketolase 2 (No1)
   D-erythrose 4-phosphate + D-xylulose 5-phosphate + 2.851e-06 prot_A0A109UWT9 => D-fructose 6-phosphate + glyceraldehyde 3-phosphate  (cytoplasm)
   Genes: AW171_hschr2294 [A0A109UWT9_9SACH]

11. phosphofructokinase (No1)
   ATP + D-fructose 6-phosphate + 7.7809e-07 prot_A0A0X8HTZ2 => ADP + D-fructose 1,6-bisphosphate + H+  (cytoplasm)
   Genes: PFK1 [A0A0X8HTZ2_9SACH]

12. fructose-bisphosphatase, EC 3.1.3.11
   D-fructose 1,6-bisphosphate + H2O => D-fructose 6-phosphate + phosphate  (cytoplasm)
   Genes: FBP1 [A0A109UWM0_9SACH]

13. glucose-6-phosphate isomerase (reversible) (No1)
   D-fructose 6-phosphate + 4.2735e-07 prot_A0A0X8HSU0 => D-glucose 6-phosphate  (cytoplasm)
   Genes: PGI1 [A0A0X8HSU0_9SACH]

14. phosphoglucomutase, EC 5.4.2.2
   D-glucose 6-phosphate => D-glucose 1-phosphate  (cytoplasm)
   Genes: PGM2 [YMR105C] or AW171_hschr2397 [A0A120K101_9SACH]

15. phosphoglucomutase (reversible), EC 5.4.2.2
   D-glucose 1-phosphate => D-glucose 6-phosphate  (cytoplasm)
   Genes: PGM2 [YMR105C] or AW171_hschr2397 [A0A120K101_9SACH]

16. glucose 6-phosphate dehydrogenase (No1)
   D-glucose 6-phosphate + NADP(+) + 3.3467e-06 prot_A0A120K1L2 => 6-O-phosphono-D-glucono-1,5-lactone + H+ + NADPH  (cytoplasm)
   Genes: ZWF1 [A0A120K1L2_9SACH]

17. 6-phosphogluconolactonase, EC 3.1.1.31
   6-O-phosphono-D-glucono-1,5-lactone + H2O => 6-phospho-D-gluconate + H+  (cytoplasm)
   Genes: AW171_hschr74455 [A0A0X8HVY8_9SACH] or SOL3 [YHR163W]

18. phosphogluconate dehydrogenase (No1)
   6-phospho-D-gluconate + NADP(+) + 3.8052e-06 prot_A0A109UWH7 => CO2 + D-ribulose 5-phosphate + NADPH  (cytoplasm)
   Genes: AW171_hschr31709 [A0A109UWH7_9SACH]

19. ribulose 5-phosphate 3-epimerase (No1)
   D-ribulose 5-phosphate + 2.1368e-07 prot_A0A109UX06 => D-xylulose 5-phosphate  (cytoplasm)
   Genes: RPE1 [A0A109UX06_9SACH]

20. ribulose 5-phosphate 3-epimerase (reversible) (No1)
   D-xylulose 5-phosphate + 2.1368e-07 prot_A0A109UX06 => D-ribulose 5-phosphate  (cytoplasm)
   Genes: RPE1 [A0A109UX06_9SACH]

21. glucose-6-phosphate isomerase (No1)
   D-glucose 6-phosphate + 2.7778e-07 prot_A0A0X8HSU0 => D-fructose 6-phosphate  (cytoplasm)
   Genes: PGI1 [A0A0X8HSU0_9SACH]

22. transaldolase (reversible) (No1)
   D-erythrose 4-phosphate + D-fructose 6-phosphate + 1.213e-05 prot_A0A0X8HUM8 => glyceraldehyde 3-phosphate + sedoheptulose 7-phosphate  (cytoplasm)
   Genes: TAL1 [A0A0X8HUM8_9SACH]

23. fructose-bisphosphate aldolase (reversible) (No1)
   dihydroxyacetone phosphate + glyceraldehyde 3-phosphate + 0.13889 prot_A0A0X8HSX2 => D-fructose 1,6-bisphosphate  (cytoplasm)
   Genes: FBA1 [A0A0X8HSX2_9SACH]

24. fructose-bisphosphate aldolase (No1)
   D-fructose 1,6-bisphosphate + 6.0386e-06 prot_A0A0X8HSX2 => dihydroxyacetone phosphate + glyceraldehyde 3-phosphate  (cytoplasm)
   Genes: FBA1 [A0A0X8HSX2_9SACH]

25. D-fructose 1-phosphate D-glyceraldehyde-3-phosphate-lyase (reversible) (No1)
   D-glyceraldehyde + dihydroxyacetone phosphate + 0.13889 prot_A0A0X8HSX2 => D-fructose 1-phosphate  (cytoplasm)
   Genes: FBA1 [A0A0X8HSX2_9SACH]

26. D-fructose 1-phosphate D-glyceraldehyde-3-phosphate-lyase (No1)
   D-fructose 1-phosphate + 4.5687e-05 prot_A0A0X8HSX2 => D-glyceraldehyde + dihydroxyacetone phosphate  (cytoplasm)
   Genes: FBA1 [A0A0X8HSX2_9SACH]

27. sedoheptulose 1,7-bisphosphate D-glyceraldehyde-3-phosphate-lyase (reversible) (No1)
   D-erythrose 4-phosphate + dihydroxyacetone phosphate + 0.13889 prot_A0A0X8HSX2 => sedoheptulose 1,7-bisphosphate  (cytoplasm)
   Genes: FBA1 [A0A0X8HSX2_9SACH]

28. sedoheptulose 1,7-bisphosphate D-glyceraldehyde-3-phosphate-lyase (No1)
   sedoheptulose 1,7-bisphosphate + 0.092593 prot_A0A0X8HSX2 => D-erythrose 4-phosphate + dihydroxyacetone phosphate  (cytoplasm)
   Genes: FBA1 [A0A0X8HSX2_9SACH]

29. transketolase 1 (reversible) (No1)
   glyceraldehyde 3-phosphate + sedoheptulose 7-phosphate + 2.851e-06 prot_A0A109UWT9 => D-xylulose 5-phosphate + ribose-5-phosphate  (cytoplasm)
   Genes: AW171_hschr2294 [A0A109UWT9_9SACH]

30. transketolase 2 (reversible) (No1)
   D-fructose 6-phosphate + glyceraldehyde 3-phosphate + 2.851e-06 prot_A0A109UWT9 => D-erythrose 4-phosphate + D-xylulose 5-phosphate  (cytoplasm)
   Genes: AW171_hschr2294 [A0A109UWT9_9SACH]

31. phosphofructokinase (s7p) (No1)
   ATP + sedoheptulose 7-phosphate + 7.7809e-07 prot_A0A0X8HTZ2 => ADP + H+ + sedoheptulose 1,7-bisphosphate  (cytoplasm)
   Genes: PFK1 [A0A0X8HTZ2_9SACH]

Genes: AW171_hschr74455, SOL3, FBP1, PGM2, AW171_hschr2397, PRM15, PRS1, PRS2, PRS3, AW171_hschr84684, PRS5, RKI1, FBA1, RBK1, ZWF1, PGI1, PFK1, AW171_hschr31709, RPE1, TAL1, AW171_hschr2294

Subsystem: Pentose phosphate pathway